MapMan bin: Vesicle trafficking > post-Golgi trafficking > coat protein recruiting > ARF-GTPase
Species: Triticum dicoccoides
Database: MapMan bin assignment (PLAZA 5.0)
Identifier: 22.3.2.1
Parent bin: Vesicle trafficking > post-Golgi trafficking > coat protein recruiting

Genes assigned to this bin (17):
- LOC119354421 (ADP-ribosylation factor 1)
- TRIDC1AG045540
- LOC119285804 (ADP-ribosylation factor-like protein 5)
- LOC119273768 (ADP-ribosylation factor-like)
- LOC119295886 (ADP-ribosylation factor-like protein 5)
- LOC119300899 (ADP-ribosylation factor 1-like)
- LOC119324277 (ADP-ribosylation factor-like)
- LOC119308411 (ADP-ribosylation factor 1-like)
- TRIDC3BG054640
- TRIDC7AG038170
- LOC119337895 (ADP-ribosylation factor-like)
- TRIDC3AG048600
- LOC119348741 (ADP-ribosylation factor 2)
- TRIDC5AG066870
- TRIDC6BG016150
- LOC119317529 (ADP-ribosylation factor-like)
- TRIDC5BG071900
